Glyoxylate and dicarboxylate metabolism in Kluyvera cryocrescens NBRC 102467
Subsystem of AGORA2 Kluyvera cryocrescens NBRC 102467, a genome-scale metabolic model of Kluyvera cryocrescens NBRC 102467, version 2.01. It holds 8 reactions and 16 genes.
Reactions are grouped by the subsystem they have in other AGORA2 strains.

- Formate + NAD+ -> CO2 + NADH in the cytoplasm. Formate Dehydrogenase (EC 1.2.1.2), encoded by fdnI or fdnI or KCR01S_RS03325 or fdnG or fdxH or KCR01S_RS17240 or fdnG or KCR01S_RS20265 or fdnG or fdoI or fdxH or fdxH or fdhD. Rhea 15988; KEGG R00519; MetaNetX MNXR99475.
- glycolaldehyde + H2O + NAD+ <-> glycolate + 2 H+ + NADH in the cytoplasm. Glycolaldehyde dehydrogenase (EC 1.2.1.21), encoded by aldA. MetaNetX MNXR2565.
- CoA + H+ + L-malate <-> Acetyl-CoA + glyoxylate + H2O in the cytoplasm. Glyoxylate synthase, reversible (EC 2.3.3.9), encoded by aceB. MetaNetX MNXR3388.
- glyoxylate + H2O + NAD+ -> 2 H+ + NADH + oxalate(2-) in the cytoplasm. Glyoxylate Oxidase, encoded by exaC or KCR01S_RS16740 or KCR01S_RS13580. MetaNetX MNXR100304.
- H+ + (S)-lactaldehyde + NADH <-> (S)-propane-1,2-diol + NAD+ in the cytoplasm. lacaldehyde reductase (S-propane-1,2-diol forming) (EC 1.1.1.77), encoded by fucO. Rhea 15936; KEGG R02258; MetaNetX MNXR95714.
- 2-phosphonatoglycolate(3-) + H2O -> glycolate + phosphate in the cytoplasm. Phosphoglycolate Phosphatase (EC 3.1.3.18), encoded by gph. MetaNetX MNXR4193.
- 2-Hydroxy-3-oxopropanoate + H+ + NADH -> D-glycerate + NAD+ in the cytoplasm. tartronate semialdehyde reductase irreversible, encoded by garR.
- 2-Hydroxy-3-oxopropanoate + H+ + NADPH <-> D-glycerate + NADP+ in the cytoplasm. tartronate semialdehyde reductase, NADP (EC 1.1.1.60), encoded by garR. MetaNetX MNXR6034.